# Coenzyme metabolism > S-adenosyl methionine (SAM) cycle > S-adenosyl methionine synthetase

Organism: Calamus simplicifolius
Source: MapMan bin assignment (PLAZA 5.0)

Genes assigned to this bin (4):
CALSI_Maker00017003 CALSI_Maker00043553 CALSI_Maker00049681 CALSI_Maker00020838

Identifier: 7.3.1
Parent bin: Coenzyme metabolism > S-adenosyl methionine (SAM) cycle
